Beta-carotene biosynthesis in Fusarium longipes

Class: Carotenoid biosynthesis. Proteins placed by automatic annotation (unreviewed entries).

Member: lycopene beta-cyclase (EC 5.5.1.19); 15-cis-phytoene synthase (EC 2.5.1.32). Genes: FLONG3_6505 (A0A395SM70)
  gamma-carotene = all-trans-beta-carotene [RHEA:32239]
  all-trans-lycopene = gamma-carotene [RHEA:32219]
  2 (2E,6E,10E)-geranylgeranyl diphosphate = 15-cis-phytoene + 2 diphosphate [RHEA:34475]
